One subsystem of EMBL GEMs Streptomyces purpureus KA281, a genome-scale metabolic model of Streptomyces purpureus KA281: 4 reactions and 3 genes.
The model file names no subsystems; reactions are grouped by the subsystem or pathway that their identifiers have in BiGG, VMH, KEGG or MetaCyc, so a group may be only a fragment of its pathway.

1. Beta-glucosidase, EC 3.2.1.74
   H2O + Cellobiose => 2 D-Glucose  (cytosol)
   Genes: WP_052185632.1

2. Beta-fructofuranosidase
   H2O + Alpha,alpha'-Trehalose 6-phosphate => D-Fructose + D-Glucose 6-phosphate  (cytosol)
   Genes: WP_019890570.1

3. Maltose 6  phosphate glucosidase, EC 3.2.1.122
   H2O + Maltose 6'-phosphate => D-Glucose 6-phosphate + D-Glucose  (cytosol)
   Genes: WP_019890570.1

4. Alpha glucosidase, EC 3.2.1.20
   H2O + Maltose => 2 D-Glucose  (cytosol)
   Genes: WP_019885752.1

Subsystem: Starch and sucrose metabolism